Organism: Chryseobacterium manosquense. Proteins placed by automatic annotation (unreviewed entries).

Other members. Genes: fahA (H0S70_00050, A0A7H1DWR8)

Pathway: L-phenylalanine degradation (amino-acid degradation) in Chryseobacterium manosquense.
